Organism: Rattus norvegicus
Source: TargetScanHuman 8.0
Method: default predictions from seed matches in 3' UTRs; a lower score predicts stronger repression; sites lie in this species' sequence aligned to the human 3' UTR, and genes are matched by the human symbol

Cumulative weighted context++ score -0.4 or lower (21):
- Bloc1s6 (biogenesis of lysosomal organelles complex 1 subunit 6)
- Cacnb4 (calcium voltage-gated channel auxiliary subunit beta 4)
- Cdc50a (cell division cycle 50 P4-ATPase accessory subunit A)
- Cntf (ciliary neurotrophic factor)
- Cpeb1 (cytoplasmic polyadenylation element binding protein 1)
- Dcaf5 (DDB1 and CUL4 associated factor 5)
- Enoph1 (enolase-phosphatase 1)
- Gdap2 (ganglioside-induced differentiation-associated-protein 2)
- Ipo7 (importin 7)
- Kdsr (3-ketodihydrosphingosine reductase)
- Luc7l3 (LUC7 pre-mRNA splicing factor like 3)
- Mylip (myosin regulatory light chain interacting protein)
- Nck2 (NCK adaptor protein 2)
- Nrxn1 (neurexin 1)
- Nxph1 (neurexophilin 1)
- Rc3h1 (ring finger and CCCH-type domains 1)
- Socs3 (suppressor of cytokine signaling 3)
- Taok1 (TAO kinase 1)
- Tmed2 (transmembrane p24 trafficking protein 2)
- Tsfm (Ts translation elongation factor, mitochondrial)
- Usp3 (ubiquitin specific peptidase 3)

Score from -0.4 to -0.2 (56):
Add3, Adnp, AP005482.1, Baz1b, Baz2b, Brd1, Calb1, Casz1, Cdk13, Cdk14, Cfap263, Clk3, Cnot12, Ddx3y, Derl2, Dock9, Dync1li2, Dyrk1a, Ets1, Ficd, Galnt13, Hnrnpc, Kcnj2, Kdm3b, Kdr,
Lin28b, Lin7a, Memo1, Mtf2, Nr4a2, Osbp2, Papolg, Pja2, Plcxd3, Pou6f2, Ppp1r12a, Ptbp2, Ptp4a2, R3hdm2, Rab18, Rassf3, Ric3, Rin2, Serp1, Slc17a6, Stk24, Stt3b, Thsd7a, Tnfaip8, Tnpo1,
Tshz3, Ttc17, Unc5b, Wdr45b, Wnt10b, Zfp292

Score weaker than -0.2, or not scored (95):
Abi2, Adipor2, Arid1a, Ark2c, Atp13a3, Bend4, C11orf84, C20orf194, C3orf14, C8orf59, Cdkn1b, Cdyl2, Clock, Cpsf7, Ddx3x, Dffa, Dhx40, Dlgap4, DNAH10OS, Ebf1, Epha8, Exoc3, Fbxl7, Fbxo33, Fbxo42,
Fign, Fzd5, Gabrb2, Glis3, Hcfc2, Hnrnpl, Hoxb6, Hs3st3a1, Igf1r, Inpp5k, Ints6, Kcmf1, Kdm6a, Klhl23, Kmt2d, Kpna3, Ldlrad4, Lrrc40, Mnmip1, Mthfd1l, Ndfip1, Nfia, Nlk, Npas3, Nr3c2,
Pag1, Patl1, Peak1, Phf12, Plcg1, Plekha6, Plxdc2, Pnisr, Pou4f2, Ptprs, Ranbp3, Rfx7, Rims4, Rnf111, Rnf44, Rps6ka3, Runx2, S1pr1, Sema4g, Shc3, Shh, Shroom1, Sox11, Stn1, Suz12,
Taf4, Tbl1xr1, Tjp1, Tmem33, Tnrc6b, Tomm22, Tpcn1, Tpr, Trim33, Ube2k, Ufsp2, Usp15, Usp47, Usp9x, Uty, Vcan, Vkorc1l1, Xpo5, Zfand5, Zfpm2

microRNA family: miR-455-5p (seed AUGUGCC)
Members: rno-miR-455-5p UAUGUGCCUUUGGACUACAUCG
